One subsystem of 16bestgem Fucus serratus MALE, a genome-scale metabolic model of Fucus serratus: 25 reactions and 44 genes.

reaction | equation | compartment | EC | gene rule | PMID
acetoacetyl-[acyl-carrier protein] reductase | an acetoacetyl-[acp] + NADPH + H+ => a (3R)-3-hydroxybutanoyl-[acp] + NADP+ | cytosol | - | (F_serratus_M_contig281_9043_1 and F_serratus_M_contig5413_15538_1) or (F_serratus_M_contig3627_11567_1 and F_serratus_M_contig2003_6033_1 and F_serratus_M_contig3627_11568_1 and F_serratus_M_contig5157_15108_1 and F_serratus_M_contig2480_7906_1) or (F_serratus_M_contig75_18773_1 and F_serratus_M_contig75_18775_1) or (F_serratus_M_contig1207_1631_1) or (F_serratus_M_contig5157_15108_1 and F_serratus_M_contig2003_6033_1) or (F_serratus_M_contig3627_11567_1 and F_serratus_M_contig3627_11568_1 and F_serratus_M_contig2480_7906_1) or (F_serratus_M_contig1257_1915_1) or (F_serratus_M_contig6822_17881_1 and F_serratus_M_contig1207_1631_1) or (F_serratus_M_contig281_9043_1 and F_serratus_M_contig75_18773_1 and F_serratus_M_contig5413_15538_1 and F_serratus_M_contig75_18775_1) or (F_serratus_M_contig5659_15986_1) or (F_serratus_M_contig6822_17881_1) or (F_serratus_M_contig1576_3841_1 and F_serratus_M_contig4593_13885_1 and F_serratus_M_contig699_18102_1 and F_serratus_M_contig2605_8389_1 and F_serratus_M_contig583_16303_1 and F_serratus_M_contig1087_809_1 and F_serratus_M_contig558_15854_1 and F_serratus_M_contig1087_808_1 and F_serratus_M_contig1331_2477_1 and F_serratus_M_contig2605_8390_1 and F_serratus_M_contig583_16304_1 and F_serratus_M_contig558_15853_1 and F_serratus_M_contig124_1818_1 and F_serratus_M_contig699_18103_1 and F_serratus_M_contig1057_579_1) or (F_serratus_M_contig235_7430_1) | -
(3R)-3-hydroxybutanoyl-[acyl-carrier-protein] hydratase | a (3R)-3-hydroxybutanoyl-[acp] => H2O + a (2E)-but-2-enoyl-[acp] | cytosol | - | F_serratus_M_contig326_10484_1 | -
crotonyl-[acyl-carrier protein] reductase (NADP) | a (2E)-but-2-enoyl-[acp] + NADPH + H+ => a butanoyl-[acp] + NADP+ | cytosol | - | (F_serratus_M_contig21_6450_1) or (F_serratus_M_contig2391_7588_1 and F_serratus_M_contig2391_7589_1) | -
3-oxoacyl-[acyl-carrier-protein] synthase | a butanoyl-[acp] + malonyl-CoA + H+ => CO2 + CoA + a 3-oxohexanoyl-[acp] | cytosol | - | (F_serratus_M_contig299_9653_1 and F_serratus_M_contig2064_6309_1) or (F_serratus_M_contig336_10758_1) or (F_serratus_M_contig113_1159_1) or (F_serratus_M_contig2064_6310_1) or (F_serratus_M_contig16_3969_1) or (F_serratus_M_contig299_9653_1) or (F_serratus_M_contig336_10756_1) | -
3-hydroxyhexanoyl-[acyl-carrier protein] reductase | a 3-oxohexanoyl-[acp] + NADPH + H+ => a (3R)-3-hydroxyhexanoyl-[acp] + NADP+ | cytosol | - | (F_serratus_M_contig75_18773_1 and F_serratus_M_contig75_18775_1) or (F_serratus_M_contig3627_11567_1 and F_serratus_M_contig3627_11568_1 and F_serratus_M_contig2480_7906_1) or (F_serratus_M_contig1207_1631_1) or (F_serratus_M_contig281_9043_1 and F_serratus_M_contig5413_15538_1) or (F_serratus_M_contig5659_15986_1) or (F_serratus_M_contig6822_17881_1) or (F_serratus_M_contig3627_11567_1 and F_serratus_M_contig2003_6033_1 and F_serratus_M_contig3627_11568_1 and F_serratus_M_contig5157_15108_1 and F_serratus_M_contig2480_7906_1) or (F_serratus_M_contig281_9043_1 and F_serratus_M_contig75_18773_1 and F_serratus_M_contig5413_15538_1 and F_serratus_M_contig75_18775_1) or (F_serratus_M_contig6822_17881_1 and F_serratus_M_contig1207_1631_1) or (F_serratus_M_contig1576_3841_1 and F_serratus_M_contig4593_13885_1 and F_serratus_M_contig699_18102_1 and F_serratus_M_contig2605_8389_1 and F_serratus_M_contig583_16303_1 and F_serratus_M_contig1087_809_1 and F_serratus_M_contig558_15854_1 and F_serratus_M_contig1087_808_1 and F_serratus_M_contig1331_2477_1 and F_serratus_M_contig2605_8390_1 and F_serratus_M_contig583_16304_1 and F_serratus_M_contig558_15853_1 and F_serratus_M_contig124_1818_1 and F_serratus_M_contig699_18103_1 and F_serratus_M_contig1057_579_1) or (F_serratus_M_contig5157_15108_1 and F_serratus_M_contig2003_6033_1) or (F_serratus_M_contig235_7430_1) or (F_serratus_M_contig1257_1915_1) | -
(3R)-3-Hydroxybutanoyl-[acyl-carrier-protein] hydro-lyase | a (3R)-3-hydroxyhexanoyl-[acp] => a (2E)-hex-2-enoyl-[acp] + H2O | cytosol | - | F_serratus_M_contig326_10484_1 | -
trans hex-2-enoyl-[acp] reductase | a (2E)-hex-2-enoyl-[acp] + NADPH + H+ => a hexanoyl-[acp] + NADP+ | cytosol | - | (F_serratus_M_contig2391_7588_1 and F_serratus_M_contig2391_7589_1) or (F_serratus_M_contig21_6450_1) | -
3-oxoacyl-[acyl-carrier-protein] synthase | a hexanoyl-[acp] + malonyl-CoA + H+ => a 3-oxooctanoyl-[acp] + CO2 + CoA | cytosol | - | (F_serratus_M_contig336_10758_1) or (F_serratus_M_contig113_1159_1) or (F_serratus_M_contig2064_6310_1) or (F_serratus_M_contig16_3969_1) or (F_serratus_M_contig299_9653_1) or (F_serratus_M_contig299_9653_1 and F_serratus_M_contig2064_6309_1) or (F_serratus_M_contig336_10756_1) | -
3-oxo-octanoyl-[acyl-carrier protein] reductase | a 3-oxooctanoyl-[acp] + NADPH + H+ => NADP+ + a (3R)-3-hydroxyoctanoyl-[acp] | cytosol | - | (F_serratus_M_contig75_18773_1 and F_serratus_M_contig75_18775_1) or (F_serratus_M_contig281_9043_1 and F_serratus_M_contig5413_15538_1) or (F_serratus_M_contig3627_11567_1 and F_serratus_M_contig2003_6033_1 and F_serratus_M_contig3627_11568_1 and F_serratus_M_contig5157_15108_1 and F_serratus_M_contig2480_7906_1) or (F_serratus_M_contig1207_1631_1) or (F_serratus_M_contig3627_11567_1 and F_serratus_M_contig3627_11568_1 and F_serratus_M_contig2480_7906_1) or (F_serratus_M_contig5157_15108_1 and F_serratus_M_contig2003_6033_1) or (F_serratus_M_contig281_9043_1 and F_serratus_M_contig75_18773_1 and F_serratus_M_contig5413_15538_1 and F_serratus_M_contig75_18775_1) or (F_serratus_M_contig6822_17881_1 and F_serratus_M_contig1207_1631_1) or (F_serratus_M_contig235_7430_1) or (F_serratus_M_contig6822_17881_1) or (F_serratus_M_contig1257_1915_1) or (F_serratus_M_contig1576_3841_1 and F_serratus_M_contig4593_13885_1 and F_serratus_M_contig699_18102_1 and F_serratus_M_contig2605_8389_1 and F_serratus_M_contig583_16303_1 and F_serratus_M_contig1087_809_1 and F_serratus_M_contig558_15854_1 and F_serratus_M_contig1087_808_1 and F_serratus_M_contig1331_2477_1 and F_serratus_M_contig2605_8390_1 and F_serratus_M_contig583_16304_1 and F_serratus_M_contig558_15853_1 and F_serratus_M_contig124_1818_1 and F_serratus_M_contig699_18103_1 and F_serratus_M_contig1057_579_1) or (F_serratus_M_contig5659_15986_1) | -
(3R)-3-hydroxyoctanoyl-[acyl-carrier protein] hydro-lyase (oct-2-enoyl-[acyl-carrier protein]-forming) | a (3R)-3-hydroxyoctanoyl-[acp] => a (2E)-oct-2-enoyl-[acp] + H2O | cytosol | - | F_serratus_M_contig326_10484_1 | -
trans oct-2-enoyl-[acyl-carrier protein] reductase | a (2E)-oct-2-enoyl-[acp] + NADPH + H+ => an octanoyl-[acp] + NADP+ | cytosol | - | (F_serratus_M_contig21_6450_1) or (F_serratus_M_contig2391_7588_1 and F_serratus_M_contig2391_7589_1) | -
3-oxoacyl-[acyl-carrier-protein] synthase | an octanoyl-[acp] + malonyl-CoA + H+ => a 3-oxodecanoyl-[acp] + CO2 + CoA | cytosol | - | (F_serratus_M_contig299_9653_1 and F_serratus_M_contig2064_6309_1) or (F_serratus_M_contig336_10758_1) or (F_serratus_M_contig113_1159_1) or (F_serratus_M_contig2064_6310_1) or (F_serratus_M_contig16_3969_1) or (F_serratus_M_contig299_9653_1) or (F_serratus_M_contig336_10756_1) | -
3-oxo-decanoyl-[acyl-carrier protein] reductase | a 3-oxodecanoyl-[acp] + H+ + NADPH => a (3R)-3-hydroxydecanoyl-[acp] + NADP+ | cytosol | - | (F_serratus_M_contig6822_17881_1) or (F_serratus_M_contig75_18773_1 and F_serratus_M_contig75_18775_1) or (F_serratus_M_contig1257_1915_1) or (F_serratus_M_contig3627_11567_1 and F_serratus_M_contig3627_11568_1 and F_serratus_M_contig2480_7906_1) or (F_serratus_M_contig281_9043_1 and F_serratus_M_contig5413_15538_1) or (F_serratus_M_contig1207_1631_1) or (F_serratus_M_contig6822_17881_1 and F_serratus_M_contig1207_1631_1) or (F_serratus_M_contig281_9043_1 and F_serratus_M_contig75_18773_1 and F_serratus_M_contig5413_15538_1 and F_serratus_M_contig75_18775_1) or (F_serratus_M_contig1576_3841_1 and F_serratus_M_contig4593_13885_1 and F_serratus_M_contig699_18102_1 and F_serratus_M_contig2605_8389_1 and F_serratus_M_contig583_16303_1 and F_serratus_M_contig1087_809_1 and F_serratus_M_contig558_15854_1 and F_serratus_M_contig1087_808_1 and F_serratus_M_contig1331_2477_1 and F_serratus_M_contig2605_8390_1 and F_serratus_M_contig583_16304_1 and F_serratus_M_contig558_15853_1 and F_serratus_M_contig124_1818_1 and F_serratus_M_contig699_18103_1 and F_serratus_M_contig1057_579_1) or (F_serratus_M_contig5659_15986_1) or (F_serratus_M_contig3627_11567_1 and F_serratus_M_contig2003_6033_1 and F_serratus_M_contig3627_11568_1 and F_serratus_M_contig5157_15108_1 and F_serratus_M_contig2480_7906_1) or (F_serratus_M_contig5157_15108_1 and F_serratus_M_contig2003_6033_1) or (F_serratus_M_contig235_7430_1) | -
(3R)-3-hydroxydecanoyl-[acyl-carrier protein] hydro-lyase | a (3R)-3-hydroxydecanoyl-[acp] => a (2E)-dec-2-enoyl-[acp] + H2O | cytosol | - | F_serratus_M_contig326_10484_1 | -
trans-Δ2-decenoyl-[acp]reductase | a (2E)-dec-2-enoyl-[acp] + NADPH + H+ => a decanoyl-[acp] + NADP+ | cytosol | - | (F_serratus_M_contig21_6450_1) or (F_serratus_M_contig2391_7588_1 and F_serratus_M_contig2391_7589_1) | -
3-oxoacyl-[acyl-carrier-protein] synthase | a decanoyl-[acp] + malonyl-CoA + H+ => a 3-oxododecanoyl-[acp] + CO2 + CoA | cytosol | - | (F_serratus_M_contig299_9653_1 and F_serratus_M_contig2064_6309_1) or (F_serratus_M_contig336_10758_1) or (F_serratus_M_contig113_1159_1) or (F_serratus_M_contig2064_6310_1) or (F_serratus_M_contig16_3969_1) or (F_serratus_M_contig299_9653_1) or (F_serratus_M_contig336_10756_1) | -
3-oxo-dodecanoyl-[acyl-carrier protein] reductase | a 3-oxododecanoyl-[acp] + NADPH + H+ => a (3R)-3-hydroxydodecanoyl-[acp] + NADP+ | cytosol | - | (F_serratus_M_contig1257_1915_1) or (F_serratus_M_contig6822_17881_1 and F_serratus_M_contig1207_1631_1) or (F_serratus_M_contig281_9043_1 and F_serratus_M_contig75_18773_1 and F_serratus_M_contig5413_15538_1 and F_serratus_M_contig75_18775_1) or (F_serratus_M_contig75_18773_1 and F_serratus_M_contig75_18775_1) or (F_serratus_M_contig281_9043_1 and F_serratus_M_contig5413_15538_1) or (F_serratus_M_contig3627_11567_1 and F_serratus_M_contig2003_6033_1 and F_serratus_M_contig3627_11568_1 and F_serratus_M_contig5157_15108_1 and F_serratus_M_contig2480_7906_1) or (F_serratus_M_contig1207_1631_1) or (F_serratus_M_contig3627_11567_1 and F_serratus_M_contig3627_11568_1 and F_serratus_M_contig2480_7906_1) or (F_serratus_M_contig5659_15986_1) or (F_serratus_M_contig6822_17881_1) or (F_serratus_M_contig1576_3841_1 and F_serratus_M_contig4593_13885_1 and F_serratus_M_contig699_18102_1 and F_serratus_M_contig2605_8389_1 and F_serratus_M_contig583_16303_1 and F_serratus_M_contig1087_809_1 and F_serratus_M_contig558_15854_1 and F_serratus_M_contig1087_808_1 and F_serratus_M_contig1331_2477_1 and F_serratus_M_contig2605_8390_1 and F_serratus_M_contig583_16304_1 and F_serratus_M_contig558_15853_1 and F_serratus_M_contig124_1818_1 and F_serratus_M_contig699_18103_1 and F_serratus_M_contig1057_579_1) or (F_serratus_M_contig5157_15108_1 and F_serratus_M_contig2003_6033_1) or (F_serratus_M_contig235_7430_1) | -
(3R)-3-Hydroxybutanoyl-[acyl-carrier-protein] hydro-lyase | a (3R)-3-hydroxydodecanoyl-[acp] => a (2E)-dodec-2-enoyl-[acp] + H2O | cytosol | - | F_serratus_M_contig326_10484_1 | -
trans dodec-2-enoyl-[acyl-carrier protein] reductase | a (2E)-dodec-2-enoyl-[acp] + NADPH + H+ => a dodecanoyl-[acp] + NADP+ | cytosol | - | (F_serratus_M_contig21_6450_1) or (F_serratus_M_contig2391_7588_1 and F_serratus_M_contig2391_7589_1) | -
Dodecanoyl-[acyl-carrier-protein] hydrolase | a dodecanoyl-[acp] + H2O => a soluble [acyl-carrier protein] + laurate + H+ | cytosol | - | (F_serratus_M_contig5_14767_1) or (F_serratus_M_contig287_9204_1 and F_serratus_M_contig206_6296_1) or (F_serratus_M_contig577_16181_1) or (F_serratus_M_contig577_16181_1 and F_serratus_M_contig5_14767_1) | -
3-oxoacyl-[acyl-carrier-protein] synthase | a dodecanoyl-[acp] + malonyl-CoA + H+ => a 3-oxotetradecanoyl-[acp] + CO2 + CoA | cytosol | - | (F_serratus_M_contig299_9653_1 and F_serratus_M_contig2064_6309_1) or (F_serratus_M_contig336_10758_1) or (F_serratus_M_contig113_1159_1) or (F_serratus_M_contig2064_6310_1) or (F_serratus_M_contig16_3969_1) or (F_serratus_M_contig299_9653_1) or (F_serratus_M_contig336_10756_1) | -
3-oxo-meristoyl-[acyl-carrier protein] reductase | a 3-oxotetradecanoyl-[acp] + NADPH + H+ => a (3R)-3-hydroxytetradecanoyl-[acp] + NADP+ | cytosol | - | (F_serratus_M_contig1207_1631_1) or (F_serratus_M_contig3627_11567_1 and F_serratus_M_contig3627_11568_1 and F_serratus_M_contig2480_7906_1) or (F_serratus_M_contig281_9043_1 and F_serratus_M_contig5413_15538_1) or (F_serratus_M_contig75_18773_1 and F_serratus_M_contig75_18775_1) or (F_serratus_M_contig5157_15108_1 and F_serratus_M_contig2003_6033_1) or (F_serratus_M_contig281_9043_1 and F_serratus_M_contig75_18773_1 and F_serratus_M_contig5413_15538_1 and F_serratus_M_contig75_18775_1) or (F_serratus_M_contig6822_17881_1 and F_serratus_M_contig1207_1631_1) or (F_serratus_M_contig235_7430_1) or (F_serratus_M_contig6822_17881_1) or (F_serratus_M_contig1257_1915_1) or (F_serratus_M_contig1576_3841_1 and F_serratus_M_contig4593_13885_1 and F_serratus_M_contig699_18102_1 and F_serratus_M_contig2605_8389_1 and F_serratus_M_contig583_16303_1 and F_serratus_M_contig1087_809_1 and F_serratus_M_contig558_15854_1 and F_serratus_M_contig1087_808_1 and F_serratus_M_contig1331_2477_1 and F_serratus_M_contig2605_8390_1 and F_serratus_M_contig583_16304_1 and F_serratus_M_contig558_15853_1 and F_serratus_M_contig124_1818_1 and F_serratus_M_contig699_18103_1 and F_serratus_M_contig1057_579_1) or (F_serratus_M_contig3627_11567_1 and F_serratus_M_contig2003_6033_1 and F_serratus_M_contig3627_11568_1 and F_serratus_M_contig5157_15108_1 and F_serratus_M_contig2480_7906_1) or (F_serratus_M_contig5659_15986_1) | -
(3R)-3-Hydroxypalmitoyl-[acyl-carrier-protein] hydro-lyase | a (3R)-3-hydroxytetradecanoyl-[acp] => a (2E)-tetradec-2-enoyl-[acp] + H2O | cytosol | - | F_serratus_M_contig326_10484_1 | -
trans tetradec-2-enoyl-[acyl-carrier-protein] reductase | a (2E)-tetradec-2-enoyl-[acp] + NADPH + H+ => a myristoyl-[acp] + NADP+ | cytosol | - | (F_serratus_M_contig21_6450_1) or (F_serratus_M_contig2391_7588_1 and F_serratus_M_contig2391_7589_1) | -
myristoyl-ACP hydrolase activity | a myristoyl-[acp] + H2O => tetradecanoate + a soluble [acyl-carrier protein] + H+ | cytosol | - | (F_serratus_M_contig287_9204_1 and F_serratus_M_contig206_6296_1) or (F_serratus_M_contig5_14767_1) or (F_serratus_M_contig577_16181_1) or (F_serratus_M_contig577_16181_1 and F_serratus_M_contig5_14767_1) | -

Subsystem: tetradecanoate biosynthesis (mitochondria)